Organism: Volvox reticuliferus. Proteins placed by automatic annotation (unreviewed entries).

Sub-pathway: (S)-tetrahydrodipicolinate from L-aspartate
Step 1 of 4: aspartate kinase (EC 2.7.2.4); homoserine dehydrogenase (EC 1.1.1.3). Genes: Vretifemale_16477 (A0A8J4LVM4)
  L-aspartate + ATP = 4-phospho-L-aspartate + ADP [RHEA:23776]
  L-homoserine + NADP(+) = L-aspartate 4-semialdehyde + NADPH + H(+) [RHEA:15761]
Step 2 of 4: aspartate-semialdehyde dehydrogenase (EC 1.2.1.11). Genes: Vretifemale_771 (A0A8J4FGI0)
  L-aspartate 4-semialdehyde + phosphate + NADP(+) = 4-phospho-L-aspartate + NADPH + H(+) [RHEA:24284]
Step 3 of 4: 4-hydroxy-tetrahydrodipicolinate synthase (EC 4.3.3.7). Genes: Vretifemale_11114 (A0A8J4CFU3)
  L-aspartate 4-semialdehyde + pyruvate = (2S,4S)-4-hydroxy-2,3,4,5-tetrahydrodipicolinate + H2O + H(+) [RHEA:34171]

Sub-pathway: DL-2,6-diaminopimelate from LL-2,6-diaminopimelate
Step 1 of 1: diaminopimelate epimerase (EC 5.1.1.7). Genes: Vretifemale_330 (A0A8J4GKB5)
  (2S,6S)-2,6-diaminopimelate = meso-2,6-diaminopimelate [RHEA:15393]

Not placed at a step:
Other members. Genes: Vretifemale_17965 (A0A8J4FX65)

Pathway: L-lysine biosynthesis via DAP pathway (amino-acid biosynthesis) in Volvox reticuliferus.
